Quorum sensing - Zhouia spongiae
KEGG pathway zsp02024
Organism: Zhouia spongiae (Prokaryotes > Bacteria > Bacteroidota > Zhouia)
Genes are placed on KEGG's reference pathway by orthology. The organism may not use every step.
Class: Cellular Processes > Cellular community - prokaryotes

[Genes]
- MQE36_01085: anthranilate synthase component I family protein [K01657; EC 4.1.3.27]
- MQE36_01090: aminodeoxychorismate/anthranilate synthase component II [K01658; EC 4.1.3.27]
- MQE36_14500: Ig-like domain-containing protein [K20276]
- MQE36_11170: long-chain fatty acid--CoA ligase [K01897; EC 6.2.1.3]
- MQE36_12725: Crp/Fnr family transcriptional regulator [K10914]
- ribD (MQE36_14260): bifunctional diaminohydroxyphosphoribosylaminopyrimidine deaminase/5-amino-6-(5-phosphoribosylamino)uracil reductase RibD [K11752; EC 3.5.4.26, 1.1.1.193]
- MQE36_11235: ABC transporter substrate-binding protein [K02035]
- MQE36_01525: ABC transporter permease [K02033]
- MQE36_07460: ABC transporter permease [K02034]
- MQE36_04725: ABC transporter ATP-binding protein [K02031]
- yidC (MQE36_00505): membrane protein insertase YidC [K03217]
- secDF (MQE36_09235): protein translocase subunit SecDF [K12257]
- secE (MQE36_00975): preprotein translocase subunit SecE [K03073]
- secG (MQE36_07520): preprotein translocase subunit SecG [K03075]
- secY (MQE36_08810): preprotein translocase subunit SecY [K03076]
- yajC (MQE36_00610): preprotein translocase subunit YajC [K03210]
- secA (MQE36_10925): preprotein translocase subunit SecA [K03070; EC 7.4.2.8]
- ftsY (MQE36_00660): signal recognition particle-docking protein FtsY [K03110]
- ffh (MQE36_08945): signal recognition particle protein [K03106; EC 3.6.5.4]
- MQE36_08130: phospholipase C, phosphocholine-specific [K01114; EC 3.1.4.3]
- MQE36_15610: phospholipase C, phosphocholine-specific [K01114; EC 3.1.4.3]
